Organism: Chloroflexus aggregans DSM 9485. Proteins placed by automatic annotation (unreviewed entries).

Member: D-alanine--D-alanine ligase (EC 6.3.2.4). Genes: ddl (Cagg_2856, B8G5Y5)
  2 D-alanine + ATP = D-alanyl-D-alanine + ADP + phosphate + H(+) [RHEA:11224]
Member: glutamate racemase (EC 5.1.1.3). Genes: murI (Cagg_3247, B8G851)
  L-glutamate = D-glutamate [RHEA:12813]
Member: UDP-N-acetylmuramoyl-L-alanine--D-glutamate ligase (EC 6.3.2.9). Genes: murD (Cagg_2849, B8G5X8)
  UDP-N-acetyl-alpha-D-muramoyl-L-alanine + D-glutamate + ATP = UDP-N-acetyl-alpha-D-muramoyl-L-alanyl-D-glutamate + ADP + phosphate + H(+) [RHEA:16429]
Member: UDP-N-acetylglucosamine 1-carboxyvinyltransferase (EC 2.5.1.7). Genes: murA (Cagg_2558, B8G425)
  phosphoenolpyruvate + UDP-N-acetyl-alpha-D-glucosamine = UDP-N-acetyl-3-O-(1-carboxyvinyl)-alpha-D-glucosamine + phosphate [RHEA:18681]
Member: UDP-N-acetylmuramoyl-tripeptide--D-alanyl-D-alanine ligase (EC 6.3.2.10). Genes: murF (Cagg_2847, B8G5X6)
  D-alanyl-D-alanine + UDP-N-acetyl-alpha-D-muramoyl-L-alanyl-gamma-D-glutamyl-meso-2,6-diaminopimelate + ATP = UDP-N-acetyl-alpha-D-muramoyl-L-alanyl-gamma-D-glutamyl-meso-2,6-diaminopimeloyl-D-alanyl-D-alanine + ADP + phosphate + H(+) [RHEA:28374]
Member: undecaprenyldiphospho-muramoylpentapeptide beta-N-acetylglucosaminyltransferase (EC 2.4.1.227). Genes: murG (Cagg_2852, B8G5Y1)
  di-trans,octa-cis-undecaprenyl diphospho-N-acetyl-alpha-D-muramoyl-L-alanyl-D-glutamyl-meso-2,6-diaminopimeloyl-D-alanyl-D-alanine + UDP-N-acetyl-alpha-D-glucosamine = di-trans,octa-cis-undecaprenyl diphospho-[N-acetyl-alpha-D-glucosaminyl-(1->4)]-N-acetyl-alpha-D-muramoyl-L-alanyl-D-glutamyl-meso-2,6-diaminopimeloyl-D-alanyl-D-alanine + UDP + H(+) [RHEA:31227]
Member: lipid II isoglutaminyl synthase (glutamine-hydrolyzing) (EC 6.3.5.13); glutaminase (EC 3.5.1.2). Genes: gatD (Cagg_3349, B8G8D9)
  beta-D-GlcNAc-(1->4)-Mur2Ac(oyl-L-Ala-gamma-D-Glu-L-Lys-D-Ala-D-Ala)-di-trans,octa-cis-undecaprenyl diphosphate + L-glutamine + ATP + H2O = beta-D-GlcNAc-(1->4)-Mur2Ac(oyl-L-Ala-D-isoglutaminyl-L-Lys-D-Ala-D-Ala)-di-trans,octa-cis-undecaprenyl diphosphate + L-glutamate + ADP + phosphate + H(+) [RHEA:57928]
  L-glutamine + H2O = L-glutamate + NH4(+) [RHEA:15889]
Member: lipid II isoglutaminyl synthase (glutamine-hydrolyzing) (EC 6.3.5.13). Genes: murT (Cagg_2945, B8G672)
  beta-D-GlcNAc-(1->4)-Mur2Ac(oyl-L-Ala-gamma-D-Glu-L-Lys-D-Ala-D-Ala)-di-trans,octa-cis-undecaprenyl diphosphate + L-glutamine + ATP + H2O = beta-D-GlcNAc-(1->4)-Mur2Ac(oyl-L-Ala-D-isoglutaminyl-L-Lys-D-Ala-D-Ala)-di-trans,octa-cis-undecaprenyl diphosphate + L-glutamate + ADP + phosphate + H(+) [RHEA:57928]
  beta-D-GlcNAc-(1->4)-Mur2Ac(oyl-L-Ala-gamma-D-Glu-L-Lys-D-Ala-D-Ala)-di-trans,octa-cis-undecaprenyl diphosphate + ATP = beta-D-GlcNAc-(1->4)-Mur2Ac(oyl-L-Ala-gamma-D-O-P-Glu-L-Lys-D-Ala-D-Ala)-di-trans,octa-cis-undecaprenyl diphosphate + ADP [RHEA:59488]
  beta-D-GlcNAc-(1->4)-Mur2Ac(oyl-L-Ala-gamma-D-O-P-Glu-L-Lys-D-Ala-D-Ala)-di-trans,octa-cis-undecaprenyl diphosphate + NH4(+) = beta-D-GlcNAc-(1->4)-Mur2Ac(oyl-L-Ala-D-isoglutaminyl-L-Lys-D-Ala-D-Ala)-di-trans,octa-cis-undecaprenyl diphosphate + phosphate + H(+) [RHEA:57932]
Other members. Genes: Cagg_2878 (B8G606), Cagg_0994 (B8G6H5), murJ (Cagg_2971, B8G6M2), murE (Cagg_3054, B8G6V3), murJ (Cagg_3225, B8G829)

Pathway: peptidoglycan biosynthesis (cell wall biogenesis) in Chloroflexus aggregans DSM 9485.
